EMBL GEMs Anaerococcus mediterraneensis Marseille P2765: Exchange and demand reactions
Organism: Anaerococcus mediterraneensis Marseille P2765
119 reactions.

Boundary reactions, extracellular space, both ways: (S)-Propane-1,2-diol; D-Glucose; H2O; Meso-2,6-Diaminoheptanedioate; H+; 2-Phosphoglycolate; L-Leucine; 3-Methylbutanoic acid; L-alanine-D-glutamate-meso-2,6-diaminoheptanedioate; 4-Aminobenzoate; L-Alanine; Chloride; L Arabinitol; 4-Aminobutanoate; Acetoacetate; Acetaldehyde; N-Acetyl-D-mannosamine; Phosphate; Riboflavin; Ammonium; Adenine; D-Alanyl-D-alanine; D-Alanine; Glycine; L-Threonine; L-Arginine; Allantoin; Cys-Gly; Maltotriose; Fe3+; L-Lysine; L-Ascorbate; L-Aspartate; L-Phenylalanine; Potassium; Butyrate (n-C4:0); Benzoate; Calcium; 1,5-Diaminopentane; Magnesium; Mn2+; Co2+; Zinc; Succinate; CMP; CO2; Cytosine; Cu2+; O2; L-Glutamate; Cytidine; Deoxycytidine; Dihydroxyacetone; D-Lactate; D-Serine; Ethanesulfonate; Fe2+; Folate; D-Fructose; Galactitol; D-Glucosamine; Reduced glutathione; Glycerol 3-phosphate; D-Glyceraldehyde; Glycolate; Oxidized glutathione; Hydrogen peroxide; Guanine; Hydrogen sulfide; L-Histidine; L-Isoleucine; L-Lyxose; D-Mannose; Two linked disacharide pentapeptide murein units (uncrosslinked, middle of chain); Two disacharide linked murein units, pentapeptide crosslinked tetrapeptide (A2pm->D-ala) (middle of chain); Two disacharide linked murein units, pentapeptide corsslinked tripeptide (A2pm->A2pm) (middle of chain); Three linked disacharide pentapeptide murein units (uncrosslinked, middle of chain); Three disacharide linked murein units (pentapeptide crosslinked tetrapeptide (A2pm->D-ala) tetrapeptide corsslinked tetrapeptide (A2pm->D-ala)) (middle of chain); Two disacharide linked murein units, tetrapeptide corsslinked tetrapeptide (A2pm->D-ala) (middle of chain); Three disacharide linked murein units (tetrapeptide crosslinked tetrapeptide (A2pm->D-ala) & tetrapeptide corsslinked tetrapeptide (A2pm->D-ala)) (middle of chain); Two linked disacharide pentapeptide and tetrapeptide murein units (uncrosslinked, middle of chain); Two linked disacharide tetrapeptide murein units (uncrosslinked, middle of chain); Two linked disacharide tetrapeptide and tripeptide murein units (uncrosslinked, middle of chain); Two linked disacharide pentapeptide and tripeptide murein units (uncrosslinked, middle of chain); Melibiose; L-Methionine; Undecaprenyl-diphospho-N-acetylmuramoyl-(N-acetylglucosamine)-L-ala-D-glu-meso-2,6-diaminopimeloyl-D-ala-D-ala; Undecaprenyl diphosphate; Nicotinate; NMN; Nicotinamide; Nitrite; Nitrate; Phenylacetic acid; Phthiocerol dimycocerosate A (Mtb); Propanal; L-Prolinylglycine; Putrescine; Pullulan (n=1200 repeat units, alpha-1,4 and alph-1,6 bounds); Pyridoxine; Sulfate; Urate; L-Tryptophan; L-Tyrosine; L-Valine; Spermidine; L-Rhamnose; Sulfur; Sucrose; Thiamin; Thymine; Tetradecenoate (n-C14:1); Undecaprenyl phosphate; Uracil; Xanthine; D-Xylose.
Boundary reactions, cytosol, leaves the system: 4-Hydroxy-benzyl alcohol; 5'-deoxyribose; Oxamate.